One subsystem of EMBL GEMs Erythrobacter nanhaisediminis CGMCC 1 7715, a genome-scale metabolic model of Erythrobacter nanhaisediminis CGMCC 1 7715: 13 reactions and 16 genes.
The model file names no subsystems; reactions are grouped by the subsystem or pathway that their identifiers have in BiGG, VMH, KEGG or MetaCyc, so a group may be only a fragment of its pathway.

1. Aspartate kinase, EC 2.7.2.4
   L-Aspartate + ATP ⇌ 4-Phospho-L-aspartate + ADP  (cytosol)
   Genes: WP_090478277.1

2. Aspartate-semialdehyde dehydrogenase, EC 1.2.1.11
   L-Aspartate 4-semialdehyde + NADP+ + Phosphate ⇌ 4-Phospho-L-aspartate + H+ + NADPH  (cytosol)
   Genes: WP_090479710.1

3. L-allo-threonine dehydrogenase, EC 1.1.1.381
   L-Allo-threonine + NADP+ ⇌ L-2-Amino-3-oxobutanoate + H+ + NADPH  (cytosol)
   Genes: WP_090477270.1 or WP_090483021.1

4. Homoserine dehydrogenase (NADPH), EC 1.1.1.3
   L-Homoserine + NADP+ ⇌ L-Aspartate 4-semialdehyde + H+ + NADPH  (cytosol)
   Genes: WP_090477250.1

5. Dihydrodipicolinate synthase
   L-Aspartate 4-semialdehyde + Pyruvate → 2,3-Dihydrodipicolinate + H+ + 2 H2O  (cytosol)
   Genes: WP_090478643.1

6. Dihydrodipicolinate reductase (NADPH), EC 1.3.1.26
   2,3-Dihydrodipicolinate + H+ + NADPH → NADP+ + 2,3,4,5-Tetrahydrodipicolinate  (cytosol)
   Genes: WP_090476388.1

7. Tetrahydrodipicolinate succinylase, EC 2.3.1.117
   H2O + Succinyl-CoA + 2,3,4,5-Tetrahydrodipicolinate → CoA + N-Succinyl-2-L-amino-6-oxoheptanedioate  (cytosol)
   Genes: WP_090477642.1 or WP_090483121.1

8. Succinyldiaminopimelate transaminase, EC 2.6.1.17
   2-Oxoglutarate + N-Succinyl-LL-2,6-diaminoheptanedioate ⇌ L-Glutamate + N-Succinyl-2-L-amino-6-oxoheptanedioate  (cytosol)
   Genes: WP_090477295.1

9. Homoserine kinase, EC 2.7.1.39
   ATP + L-Homoserine → ADP + H+ + O-Phospho-L-homoserine  (cytosol)
   Genes: WP_090480732.1

10. Threonine synthase, EC 4.2.3.1
   H2O + O-Phospho-L-homoserine → Phosphate + L-Threonine  (cytosol)
   Genes: WP_090482353.1

11. Succinyl-diaminopimelate desuccinylase, EC 3.5.1.18
   H2O + N-Succinyl-LL-2,6-diaminoheptanedioate → LL-2,6-Diaminoheptanedioate + Succinate  (cytosol)
   Genes: WP_090476395.1

12. Diaminopimelate epimerase, EC 5.1.1.7
   LL-2,6-Diaminoheptanedioate ⇌ Meso-2,6-Diaminoheptanedioate  (cytosol)
   Genes: WP_090481650.1

13. Diaminopimelate decarboxylase, EC 4.1.1.20
   Meso-2,6-Diaminoheptanedioate + H+ → CO2 + L-Lysine  (cytosol)
   Genes: WP_090479428.1 or WP_090482003.1

Subsystem: Threonine and Lysine Metabolism